AMP biosynthesis via de novo pathway in Roseobacter litoralis Och 149

Class: Purine metabolism. Proteins placed by automatic annotation (unreviewed entries).

Sub-pathway: AMP from IMP
Step 1 of 2: adenylosuccinate synthase (EC 6.3.4.4). Genes: purA (RLO149_c010070, F7ZB25)
  IMP + L-aspartate + GTP = N(6)-(1,2-dicarboxyethyl)-AMP + GDP + phosphate + 2 H(+) [RHEA:15753]
Step 2 of 2: adenylosuccinate lyase (EC 4.3.2.2). Genes: purB (RLO149_c019950, F7ZKW8)
  N(6)-(1,2-dicarboxyethyl)-AMP = fumarate + AMP [RHEA:16853]
  (2S)-2-[5-amino-1-(5-phospho-beta-D-ribosyl)imidazole-4-carboxamido]succinate = 5-amino-1-(5-phospho-beta-D-ribosyl)imidazole-4-carboxamide + fumarate [RHEA:23920]
